# Cell cycle organisation > cell cycle control > cyclin-dependent regulation > cyclin activities > cyclin (CYCL)

Organism: Coffea canephora
Source: MapMan bin assignment (PLAZA 5.0)

Genes assigned to this bin (1):
- Cc02_g32830

Identifier: 13.1.1.1.8
Parent bin: Cell cycle organisation > cell cycle control > cyclin-dependent regulation > cyclin activities
